EMBL GEMs Nitrosomonas marina Nm22: Murein Biosynthesis
Organism: Nitrosomonas marina Nm22
11 reactions and 7 genes.
The model file names no subsystems; reactions are grouped by the subsystem or pathway that their identifiers have in BiGG, VMH, KEGG or MetaCyc, so a group may be only a fragment of its pathway.

reaction | equation | compartment | EC | gene rule | PMID
MDDCP5pp: Murein D,D-carboxypeptidase (murein5p3p) (periplasm) | H2O + Two linked disacharide pentapeptide and tripeptide murein units (uncrosslinked, middle of chain) → D-Alanine + Two linked disacharide tetrapeptide and tripeptide murein units (uncrosslinked, middle of chain) | periplasm | 3.4.16.4 | WP_090628277.1 or WP_090632135.1 | -
MPTG: Murein polymerizing transglycosylase | 2 Undecaprenyl-diphospho-N-acetylmuramoyl-(N-acetylglucosamine)-L-ala-D-glu-meso-2,6-diaminopimeloyl-D-ala-D-ala [cytosol] → 2 H+ [cytosol] + 2 Undecaprenyl diphosphate [cytosol] + Two linked disacharide pentapeptide murein units (uncrosslinked, middle of chain) [periplasm] | several | - | WP_090630925.1 or (WP_090630885.1 and WP_090630925.1) | -
MCTP1App: Murein crosslinking transpeptidase 1A:(A2pm->D-ala) (periplasm) | Two linked disacharide pentapeptide murein units (uncrosslinked, middle of chain) → D-Alanine + Two disacharide linked murein units, pentapeptide crosslinked tetrapeptide (A2pm->D-ala) (middle of chain) | periplasm | - | WP_090628171.1 or WP_090630925.1 or WP_090633769.1 | -
MDDCP1pp: Murein D,D-carboxypeptidase (murein5px4p) (periplasm) | H2O + Two disacharide linked murein units, pentapeptide crosslinked tetrapeptide (A2pm->D-ala) (middle of chain) → D-Alanine + Two disacharide linked murein units, tetrapeptide corsslinked tetrapeptide (A2pm->D-ala) (middle of chain) | periplasm | 3.4.16.4 | WP_090628277.1 or WP_090632135.1 | -
MCTP1Bpp: Murein crosslinking transpeptidase 1B:(A2pm->A2pm) (periplasm) | Two linked disacharide pentapeptide murein units (uncrosslinked, middle of chain) → D-Alanyl-D-alanine + Two disacharide linked murein units, pentapeptide corsslinked tripeptide (A2pm->A2pm) (middle of chain) | periplasm | - | WP_090630925.1 | -
MLDCP3App: Murein L,D-carboxypeptidase (murein5px3p) (periplasm) | H2O + Two disacharide linked murein units, pentapeptide corsslinked tripeptide (A2pm->A2pm) (middle of chain) → D-Alanyl-D-alanine + Two disacharide linked murein units, tripeptide crosslinked tripeptide (A2pm->A2pm) (middle of chain) | periplasm | 3.4.17.13 | - | -
MDDCP3pp: Murein D,D-carboxypeptidase (murein5p5p) (periplasm) | H2O + Two linked disacharide pentapeptide murein units (uncrosslinked, middle of chain) → D-Alanine + Two linked disacharide pentapeptide and tetrapeptide murein units (uncrosslinked, middle of chain) | periplasm | 3.4.16.4 | WP_090628277.1 or WP_090632135.1 | -
MDDCP4pp: Murein D,D-carboxypeptidase (murein5p4p) (periplasm) | H2O + Two linked disacharide pentapeptide and tetrapeptide murein units (uncrosslinked, middle of chain) → D-Alanine + Two linked disacharide tetrapeptide murein units (uncrosslinked, middle of chain) | periplasm | 3.4.16.4 | WP_090628277.1 or WP_090632135.1 | -
MPTG2: Murein polymerizing transglycosylase 2 (three linked units) | Undecaprenyl-diphospho-N-acetylmuramoyl-(N-acetylglucosamine)-L-ala-D-glu-meso-2,6-diaminopimeloyl-D-ala-D-ala [cytosol] + Two linked disacharide pentapeptide murein units (uncrosslinked, middle of chain) [periplasm] → H+ [cytosol] + Undecaprenyl diphosphate [cytosol] + Three linked disacharide pentapeptide murein units (uncrosslinked, middle of chain) [periplasm] | several | - | WP_090628050.1 or WP_090630925.1 or (WP_090630885.1 and WP_090630925.1) | -
MCTP2App: Murein crosslinking transpeptidase 1A:(A2pm->D-ala) (periplasm) | Three linked disacharide pentapeptide murein units (uncrosslinked, middle of chain) → 2 D-Alanine + Three disacharide linked murein units (pentapeptide crosslinked tetrapeptide (A2pm->D-ala) tetrapeptide corsslinked tetrapeptide (A2pm->D-ala)) (middle of chain) | periplasm | - | WP_090628171.1 or WP_090630925.1 or WP_090633769.1 | -
MDDCP2pp: Murein D,D-carboxypeptidase (murein5px4px4p) (periplasm) | H2O + Three disacharide linked murein units (pentapeptide crosslinked tetrapeptide (A2pm->D-ala) tetrapeptide corsslinked tetrapeptide (A2pm->D-ala)) (middle of chain) → D-Alanine + Three disacharide linked murein units (tetrapeptide crosslinked tetrapeptide (A2pm->D-ala) & tetrapeptide corsslinked tetrapeptide (A2pm->D-ala)) (middle of chain) | periplasm | 3.4.16.4 | WP_090628277.1 or WP_090632135.1 | -